Pathway: Exopolysaccharide biosynthesis - Microcella daejeonensis
KEGG pathway mdb00543
Organism: Microcella daejeonensis (Prokaryotes > Bacteria > Actinomycetota > Microcella)
Derived from the reference map by orthology, which does not show that the pathway is active here.
Class: Metabolism > Glycan biosynthesis and metabolism

Genes
OVN18_10300: MraY family glycosyltransferase [K02851; EC 2.7.8.33, 2.7.8.35]
cysE (OVN18_03885): serine O-acetyltransferase [K00640; EC 2.3.1.30]
